Cell wall organisation > pectin > modification and degradation > pectin acetylesterase
Erigeron canadensis, MapMan bin assignment (PLAZA 5.0)

Identifier: 21.3.5.4
Parent bin: Cell wall organisation > pectin > modification and degradation

Genes assigned to this bin (9):
ECA236G3966 ECA238G4174 ECA240G1961 ECA240G2541 ECA240G4123 ECA246G0486 ECA246G1825 ECA246G3184 ECA248G1329
